Histidine biosynthesis in Blautia hansenii DSM 20583

Genome GCF_002222595.2 (Clostridia); 2 of 11 orthologous groups present.

- PrsA, Phosphoribosylpyrophosphate synthetase (COG0462; EC 2.7.6.1): CGC63_RS08045 (WP_009246094.1, 387 aa), CGC63_RS14210 (WP_022239522.1, 397 aa)
- HIS2, Histidinol phosphatase, PHP family (COG1387; EC 3.1.3.15): CGC63_RS04310 (WP_003023217.1, 240 aa), CGC63_RS10520 (WP_022239939.1, 266 aa)
Not found in this genome: HisG (COG0040), HisI2 (COG0140), HisI1 (COG0139), HisA (COG0106), HisF (COG0107), HisH (COG0118), HisB2 (COG0131), HisB1/GmhB (COG0241), HisD (COG0141)
